Cytokinins 7-N-glucoside biosynthesis

Organism: Secale cereale
Source: Plant Reactome R-SCR-1119292; GO: cytokinin biosynthetic process (GO:0009691)

Inferred computationally, by protein orthology, from the curated rice pathway; names of forms and residue numbers follow that pathway's proteins.

Part of: Hormone signaling, transport, and metabolism

Steps (the source gives no order):

1. trans-zeatin+UDP-D-glucose->trans-zeatin-7-N-glucoside+UDP
Inputs: trans-zeatin + UDP-Glc
Outputs: trans-zeatin-7-N-glucoside + UDP
Takes place in: cytosol
Where:
  UDP-Glc = UDP-alpha-D-glucose(2-)

2. dihydrozeatin+UDP-D-glucose->dihydrozeatin-7-N-dihydrozeatin+UDP
Inputs: dihydrozeatin + UDP-Glc
Outputs: dihydrozeatin-7-N-dihydrozeatin + UDP
Takes place in: cytosol

3. isopentenyladenine+UDP-D-glucose->isopentenyladenine-7-N-glucoside+UDP
Inputs: isopentenyladenine + UDP-Glc
Outputs: isopentenyladenine-7-N-glucoside + UDP
Takes place in: cytosol
Where:
  isopentenyladenine = N(6)-dimethylallyladenine

4. benzyladenine+UDP-D-glucose->benzyladenine-7-N-glucoside+UDP
Inputs: benzyladenine + UDP-Glc
Outputs: benzyladenine-7-N-glucoside + UDP
Takes place in: cytosol
Where:
  benzyladenine = N-benzyladenine

5. kinetin+UDP-D-glucose->kinetin-7-N-glucoside+UDP
Inputs: kinetin + UDP-Glc
Outputs: kinetin-7-N-glucoside + UDP
Takes place in: cytosol

6. cis-zeatin+UDP-D-glucose->cis-zeatin-7-N-glucoside+UDP
Inputs: cis-zeatin + UDP-Glc
Outputs: cis-zeatin-7-N-glucoside + UDP
Takes place in: cytosol
Enzyme or catalyst: UDP glucosyltransferase, hexosyltransferase activity (EC 2.4.1)
Where:
  UDP glucosyltransferase = any of Homologues of cytokinin-N-glucosyltransferase (LOC_OS07G13800.1), SECCE5Rv1G0366260, SECCE4Rv1G0222680, Homologues of flavonol-3-O-glycoside-7-O-glucosyltransferase 1 (LOC_OS01G08090.1)
  Homologues of cytokinin-N-glucosyltransferase (LOC_OS07G13800.1) = any of SECCE2Rv1G0079990, SECCE6Rv1G0426720
  Homologues of flavonol-3-O-glycoside-7-O-glucosyltransferase 1 (LOC_OS01G08090.1) = any of SECCE3Rv1G0163880, SECCEUnv1G0535680, SECCEUnv1G0535670, SECCE3Rv1G0163920, SECCEUnv1G0535690

7. trans-zeatin-O-glucoside+UDP-D-glucose->trans-zeatin-O-glucoside-7-N-glucoside+UDP
Inputs: trans-zeatin-O-glucoside + UDP-Glc
Outputs: trans-zeatin-O-glucoside-7-N-glucoside + UDP
Takes place in: cytosol

Members (9): SECCE2Rv1G0079990, SECCE3Rv1G0163880, SECCE3Rv1G0163920, SECCE4Rv1G0222680, SECCE5Rv1G0366260, SECCE6Rv1G0426720, SECCEUnv1G0535670, SECCEUnv1G0535680, SECCEUnv1G0535690